# Amino sugar and nucleotide sugar metabolism - Citrobacter pasteurii
KEGG pathway cpar00520
Organism: Citrobacter pasteurii (Prokaryotes > Bacteria > Enterobacteria > Citrobacter)
Genes are placed on KEGG's reference pathway by orthology. The organism may not use every step.
Class: Metabolism > Glycan biosynthesis and metabolism

UDP-MurNAc biosynthesis, Fru-6P => UDP-MurNAc (module M00995, complete in this genome)
(1) D-Fructose 6-phosphate => D-Glucosamine 6-phosphate. L-Glutamine + D-Fructose 6-phosphate <=> L-Glutamate + D-Glucosamine 6-phosphate (R00768, EC 2.6.1.16). Catalysed by glutamine---fructose-6-phosphate transaminase (isomerizing): glmS (CUC49_19265).
(2) D-Glucosamine 6-phosphate <=> alpha-D-Glucosamine 1-phosphate. alpha-D-Glucosamine 1-phosphate <=> D-Glucosamine 6-phosphate (R02060, EC 5.4.2.10). Catalysed by phosphoglucosamine mutase: CUC49_16530.
(3) alpha-D-Glucosamine 1-phosphate => N-Acetyl-alpha-D-glucosamine 1-phosphate. Acetyl-CoA + alpha-D-Glucosamine 1-phosphate <=> CoA + N-Acetyl-alpha-D-glucosamine 1-phosphate (R05332, EC 2.3.1.157). Catalysed by bifunctional UDP-N-acetylglucosamine pyrophosphorylase / glucosamine-1-phosphate N-acetyltransferase: glmU (CUC49_19270).
(4) N-Acetyl-alpha-D-glucosamine 1-phosphate => UDP-N-acetyl-alpha-D-glucosamine. UTP + N-Acetyl-alpha-D-glucosamine 1-phosphate <=> Diphosphate + UDP-N-acetyl-alpha-D-glucosamine (R00416, EC 2.7.7.23). Catalysed by bifunctional UDP-N-acetylglucosamine pyrophosphorylase / glucosamine-1-phosphate N-acetyltransferase: glmU.
(5) UDP-N-acetyl-alpha-D-glucosamine => UDP-N-acetyl-3-(1-carboxyvinyl)-D-glucosamine. Phosphoenolpyruvate + UDP-N-acetyl-alpha-D-glucosamine <=> UDP-N-acetyl-3-(1-carboxyvinyl)-D-glucosamine + Orthophosphate (R00660, EC 2.5.1.7). Catalysed by UDP-N-acetylglucosamine 1-carboxyvinyltransferase: murA (CUC49_16605).
(6) UDP-N-acetyl-3-(1-carboxyvinyl)-D-glucosamine => UDP-N-acetylmuramate. UDP-N-acetylmuramate + NAD+ <=> UDP-N-acetyl-3-(1-carboxyvinyl)-D-glucosamine + NADH + H+ (R03191, EC 1.3.1.98). Catalysed by UDP-N-acetylmuramate dehydrogenase: murB (CUC49_20485). Alternatively: UDP-N-acetylmuramate + NADP+ <=> UDP-N-acetyl-3-(1-carboxyvinyl)-D-glucosamine + NADPH + H+ (R03192, EC 1.3.1.98). Catalysed by UDP-N-acetylmuramate dehydrogenase: murB.

UDP-Glc biosynthesis, Glc => UDP-Glc (module M00549, complete in this genome)
(1) alpha-D-Glucose => alpha-D-Glucose 6-phosphate. ATP + alpha-D-Glucose <=> ADP + alpha-D-Glucose 6-phosphate (R01786, EC 2.7.1.2). Catalysed by glucokinase: CUC49_12290.
(2) alpha-D-Glucose 6-phosphate <=> D-Glucose 1-phosphate. D-Glucose 1-phosphate <=> alpha-D-Glucose 6-phosphate (R00959, EC 5.4.2.2). Catalysed by phosphoglucomutase: CUC49_03200.
(3) D-Glucose 1-phosphate <=> UDP-glucose. UTP + D-Glucose 1-phosphate <=> Diphosphate + UDP-glucose (R00289, EC 2.7.7.9). Catalysed by UTP--glucose-1-phosphate uridylyltransferase: CUC49_05200, galU (CUC49_09040).

GDP-Man biosynthesis, Fru-6P => GDP-Man (module M01000, complete in this genome)
(1) D-Fructose 6-phosphate <=> D-Mannose 6-phosphate. D-Mannose 6-phosphate <=> D-Fructose 6-phosphate (R00772, EC 5.3.1.8). Catalysed by mannose-6-phosphate isomerase: CUC49_07385.
(2) D-Mannose 6-phosphate <=> D-Mannose 1-phosphate (R01818, EC 5.4.2.8). Catalysed by phosphomannomutase: CUC49_05170.
(3) D-Mannose 1-phosphate <=> GDP-mannose. GTP + D-Mannose 1-phosphate <=> Diphosphate + GDP-mannose (R00885, EC 2.7.7.13). Catalysed by mannose-1-phosphate guanylyltransferase: CUC49_05165.

UDP-Gal biosynthesis, Gal => UDP-Gal (module M00554, complete in this genome)
(1) alpha-D-Galactose => alpha-D-Galactose 1-phosphate. ATP + alpha-D-Galactose <=> ADP + alpha-D-Galactose 1-phosphate (R01092, EC 2.7.1.6). Catalysed by galactokinase: CUC49_03555.
(2) alpha-D-Galactose 1-phosphate <=> UDP-alpha-D-galactose. UDP-glucose + alpha-D-Galactose 1-phosphate <=> D-Glucose 1-phosphate + UDP-alpha-D-galactose (R00955, EC 2.7.7.12). Catalysed by UDPglucose--hexose-1-phosphate uridylyltransferase: CUC49_03560.

Further reactions
  1,6-Anhydro-N-acetyl-beta-muramate => N-Acetylmuramic acid 6-phosphate. ATP + 1,6-Anhydro-N-acetyl-beta-muramate + H2O <=> ADP + N-Acetylmuramic acid 6-phosphate (R12755, EC 2.7.1.170). Catalysed by anhydro-N-acetylmuramic acid kinase: CUC49_07265.
  UDP-glucose => UDP-glucuronate. UDP-glucose + H2O + 2 NAD+ <=> UDP-glucuronate + 2 NADH + 2 H+ (R00286, EC 1.1.1.22). Catalysed by UDPglucose 6-dehydrogenase: CUC49_05220.
  N-Acetyl-D-glucosamine => N-Acetyl-D-glucosamine 6-phosphate. ATP + N-Acetyl-D-glucosamine <=> ADP + N-Acetyl-D-glucosamine 6-phosphate (R01201, EC 2.7.1.59). Catalysed by N-acetylglucosamine kinase: CUC49_05870.
  UDP-glucose <=> UDP-alpha-D-galactose (R00291, EC 5.1.3.2). Catalysed by UDP-glucose 4-epimerase: galE (CUC49_03565), galE (CUC49_05205), galE (CUC49_13625).
  D-Glucosamine 6-phosphate => D-Fructose 6-phosphate. D-Glucosamine 6-phosphate + H2O <=> D-Fructose 6-phosphate + Ammonia (R00765, EC 3.5.99.6). Catalysed by glucosamine-6-phosphate deaminase: CUC49_03130.
  UDP-N-acetyl-alpha-D-glucosamine <=> UDP-N-acetyl-D-mannosamine (R00420, EC 5.1.3.14). Catalysed by UDP-N-acetylglucosamine 2-epimerase (non-hydrolysing): CUC49_19535.
  Chitin => N-Acetyl-D-glucosamine. Chitin + H2O <=> N-Acetyl-D-glucosamine + Chitin (R01206, EC 3.2.1.14). Catalysed by chitinase: CUC49_06165.
  N-Acetyl-D-mannosamine => N-Acetyl-D-mannosamine 6-phosphate. ATP + N-Acetyl-D-mannosamine <=> ADP + N-Acetyl-D-mannosamine 6-phosphate (R02705, EC 2.7.1.60). Catalysed by N-acylmannosamine kinase: CUC49_16745.
  N-Acetyl-D-mannosamine 6-phosphate <=> N-Acetyl-D-glucosamine 6-phosphate. N-Acetyl-D-glucosamine 6-phosphate <=> N-Acetyl-D-mannosamine 6-phosphate (R02087, EC 5.1.3.9). Catalysed by N-acylglucosamine-6-phosphate 2-epimerase: CUC49_16750.
  N-Acetyl-D-glucosamine 6-phosphate => D-Glucosamine 6-phosphate. N-Acetyl-D-glucosamine 6-phosphate + H2O <=> D-Glucosamine 6-phosphate + Acetate (R02059, EC 3.5.1.25). Catalysed by N-acetylglucosamine-6-phosphate deacetylase: CUC49_03125.
  N-Acetyl-D-glucosamine => N-Acetyl-D-glucosamine 6-phosphate. Protein N(pi)-phospho-L-histidine + N-Acetyl-D-glucosamine <=> Protein histidine + N-Acetyl-D-glucosamine 6-phosphate (R05199, EC 2.7.1.193). Catalysed by sugar PTS system EIIA component: CUC49_12460; N-acetylglucosamine PTS system EIICBA or EIICB component: CUC49_03135.
  Chitin => Chitobiose. Chitin + H2O <=> Chitobiose + Chitin (R02334, EC 3.2.1.14). Catalysed by chitinase: CUC49_06165.
  Chitobiose => N-Acetyl-D-glucosamine. Chitobiose + H2O <=> 2 N-Acetyl-D-glucosamine (R00022, EC 3.2.1.52). Catalysed by beta-N-acetylhexosaminidase: CUC49_05800.
  N-Acetylmuramic acid 6-phosphate <=> N-Acetyl-D-glucosamine 6-phosphate. (R)-Lactate + N-Acetyl-D-glucosamine 6-phosphate <=> N-Acetylmuramic acid 6-phosphate + H2O (R08555, EC 4.2.1.126). Catalysed by N-acetylmuramic acid 6-phosphate etherase: murQ (CUC49_13220).
  N-Acetylmuramate => N-Acetylmuramic acid 6-phosphate. N-Acetylmuramate + Protein N(pi)-phospho-L-histidine <=> N-Acetylmuramic acid 6-phosphate + Protein histidine (R08559, EC 2.7.1.192). Catalysed by sugar PTS system EIIA component: CUC49_12460.
  alpha-D-Glucose 6-phosphate <=> beta-D-Fructose 6-phosphate (R02740, EC 5.3.1.9). Catalysed by glucose-6-phosphate isomerase: CUC49_20855.
  alpha-D-Glucose 6-phosphate <=> D-Fructose 6-phosphate (R13199, EC 5.3.1.9). Catalysed by glucose-6-phosphate isomerase: CUC49_20855.
  D-Glucose 1-phosphate <=> ADP-glucose. ATP + D-Glucose 1-phosphate <=> Diphosphate + ADP-glucose (R00948, EC 2.7.7.27). Catalysed by glucose-1-phosphate adenylyltransferase: glgC (CUC49_17660).
  D-Glucose 1-phosphate => dTDP-glucose. dTTP + D-Glucose 1-phosphate <=> Diphosphate + dTDP-glucose (R02328, EC 2.7.7.24). Catalysed by glucose-1-phosphate thymidylyltransferase: rfbA (CUC49_19550).
  D-Mannose => D-Mannose 6-phosphate. Protein N(pi)-phospho-L-histidine + D-Mannose <=> Protein histidine + D-Mannose 6-phosphate (R02630, EC 2.7.1.191). Catalysed by mannose PTS system EIIAB component: CUC49_09545; mannose PTS system EIIC component: CUC49_09550; mannose PTS system EIID component: CUC49_09555.
  D-Fructose => D-Fructose 6-phosphate. ATP + D-Fructose <=> ADP + D-Fructose 6-phosphate (R00760, EC 2.7.1.4). Catalysed by fructokinase: CUC49_01670.
  D-Glucose => alpha-D-Glucose 6-phosphate. Protein N(pi)-phospho-L-histidine + D-Glucose <=> Protein histidine + alpha-D-Glucose 6-phosphate (R02738, EC 2.7.1.199). Catalysed by sugar PTS system EIIA component: CUC49_12460; glucose PTS system EIICB or EIICBA component: CUC49_10665; maltose/glucose PTS system EIICB component: CUC49_07370.

Modules complete in this genome
  UDP-Glc biosynthesis, Glc => UDP-Glc (M00549)
  UDP-Gal biosynthesis, Gal => UDP-Gal (M00554)
  UDP-GlcNAc biosynthesis, prokaryotes, Fru-6P => UDP-GlcNAc (M00909)
  UDP-MurNAc biosynthesis, Fru-6P => UDP-MurNAc (M00995)
  GDP-Man biosynthesis, Fru-6P => GDP-Man (M01000)
